Photosynthesis > photophosphorylation > photosystem II > photosynthetic acclimation > non-photochemical quenching (NPQ) > qH-type antenna quenching > NPQ-regulatory lipocalin (LCNP)
Anthoceros agrestis, MapMan bin assignment (PLAZA 5.0)

Identifier: 1.1.1.5.3.2.1
Parent bin: Photosynthesis > photophosphorylation > photosystem II > photosynthetic acclimation > non-photochemical quenching (NPQ) > qH-type antenna quenching

Genes assigned to this bin (1):
- AagrBONN_evm.TU.Sc2ySwM_228.3024
